Protein glycosylation in Actinophytocola xanthii

Class: Protein modification. Proteins placed by automatic annotation (unreviewed entries).

Other members. Genes: BU204_22530 (A0A1Q8CLM7)
